Pathway: Teichoic acid biosynthesis - Brumicola nitratireducens
KEGG pathway gni00552
Organism: Brumicola nitratireducens (Prokaryotes > Bacteria > other Gammaproteobacteria > Brumicola)
Projected from a reference pathway through KEGG orthologs, so not all of it need apply to this organism.
Class: Metabolism > Glycan biosynthesis and metabolism

Teichoic acids (TAs) are a class of cell surface glycopolymers found in the cell wall of Gram-positive bacteria. They are anionic polymers consisting of glycerol phosphate (GroP) or ribitol phosphate (RboP) repeat units linked by phosphodiester bonds. There are two types of teichoic acids: wall teichoic acid (WTA), which is attached to peptidoglycan by a disaccharide linkage unit, and lipoteichoic acid (LTA), which is attached to the plasma membrane by the Glc-DAG anchor. The repat units of both WTA and LTA may further be modified by glycosyl residues and/or D-alanine esters, generating structural variations.

## Reactions
* di-trans,poly-cis-Undecaprenyl diphosphate => di-trans,poly-cis-Undecaprenyl phosphate. di-trans,poly-cis-Undecaprenyl diphosphate + H2O <=> di-trans,poly-cis-Undecaprenyl phosphate + Orthophosphate (R05627, EC 3.6.1.27). Catalysed by undecaprenyl-diphosphatase: bacA (GNIT_2817); undecaprenyl-diphosphatase: GNIT_0311.
* UDP-N-acetyl-alpha-D-glucosamine => UDP-2-acetamido-4-dehydro-2,6-dideoxyglucose. UDP-N-acetyl-alpha-D-glucosamine <=> UDP-2-acetamido-4-dehydro-2,6-dideoxyglucose + H2O (R10266, EC 4.2.1.135). Catalysed by UDP-N-acetylglucosamine 4,6-dehydratase: GNIT_2482.
